Organism: Thiocapsa rosea. Proteins placed by automatic annotation (unreviewed entries).

Sub-pathway: L-serine from 3-phospho-D-glycerate
Step 2 of 3: phosphoserine transaminase (EC 2.6.1.52). Genes: serC (BDD21_0156, A0A495V2G2)
  O-phospho-L-serine + 2-oxoglutarate = 3-phosphooxypyruvate + L-glutamate [RHEA:14329]
  4-(phosphooxy)-L-threonine + 2-oxoglutarate = (R)-3-hydroxy-2-oxo-4-phosphooxybutanoate + L-glutamate [RHEA:16573]
Step 3 of 3: phosphoserine phosphatase (EC 3.1.3.3). Genes: BDD21_0490 (A0A495V3K7)
  O-phospho-D-serine + H2O = D-serine + phosphate [RHEA:24873]
  O-phospho-L-serine + H2O = L-serine + phosphate [RHEA:21208]

Pathway: L-serine biosynthesis (amino-acid biosynthesis) in Thiocapsa rosea.
